Pathway: Pantothenate and CoA biosynthesis - Purpureocillium takamizusanense
KEGG pathway ptkz00770
Organism: Purpureocillium takamizusanense (Eukaryotes > Fungi > Ascomycetes > Sordariomycetes)
The steps and any description are KEGG's general ones. This genome's genes are matched to them by orthology.
Class: Metabolism > Metabolism of cofactors and vitamins

## Pantothenate biosynthesis, valine/L-aspartate => pantothenate (module M00119, partly present)
Step 1: L-Valine <=> 3-Methyl-2-oxobutanoic acid. L-Valine + 2-Oxoglutarate <=> 3-Methyl-2-oxobutanoic acid + L-Glutamate (R01214, EC 2.6.1.42). Catalysed by branched-chain amino acid aminotransferase: JDV02_002877, JDV02_003511, BAT2 (JDV02_004530), JDV02_007274.
Step 2: 3-Methyl-2-oxobutanoic acid => 2-Dehydropantoate. 5,10-Methylenetetrahydrofolate + 3-Methyl-2-oxobutanoic acid + H2O <=> Tetrahydrofolate + 2-Dehydropantoate (R01226, EC 2.1.2.11). Catalysed by 3-methyl-2-oxobutanoate hydroxymethyltransferase: ECM31 (JDV02_004486).
Step 3: 2-Dehydropantoate <=> (R)-Pantoate. (R)-Pantoate + NADP+ <=> 2-Dehydropantoate + NADPH + H+ (R02472, EC 1.1.1.169). Catalysed by 2-dehydropantoate 2-reductase: PAN5 (JDV02_002766).
Step 4: New starting compound: L-Aspartate => beta-Alanine. Reaction R00489. No gene is listed for this step.
Step 5: (R)-Pantoate + beta-Alanine => Pantothenate. ATP + (R)-Pantoate + beta-Alanine <=> AMP + Diphosphate + Pantothenate (R02473, EC 6.3.2.1). Catalysed by pantoate--beta-alanine ligase: pan6 (JDV02_006541).

## Coenzyme A biosynthesis, pantothenate => CoA (module M00120, partly present)
Step 1: Pantothenate => D-4'-Phosphopantothenate. ATP + Pantothenate <=> ADP + D-4'-Phosphopantothenate (R03018, EC 2.7.1.33). Catalysed by type II pantothenate kinase: JDV02_010133.
Step 2: D-4'-Phosphopantothenate => (R)-4'-Phosphopantothenoyl-L-cysteine. ATP + D-4'-Phosphopantothenate + L-Cysteine <=> AMP + Diphosphate + (R)-4'-Phosphopantothenoyl-L-cysteine (R04230, EC 6.3.2.51). Catalysed by phosphopantothenate---cysteine ligase (ATP): CAB2 (JDV02_010081).
Step 3: (R)-4'-Phosphopantothenoyl-L-cysteine => Pantetheine 4'-phosphate. (R)-4'-Phosphopantothenoyl-L-cysteine <=> Pantetheine 4'-phosphate + CO2 (R03269, EC 4.1.1.36). Catalysed by phosphopantothenoylcysteine decarboxylase: JDV02_007276.
Step 4: Pantetheine 4'-phosphate <=> Dephospho-CoA. Reaction R03035. No gene is listed for this step.
Step 5: Dephospho-CoA => CoA. ATP + Dephospho-CoA <=> ADP + CoA (R00130, EC 2.7.1.24). Catalysed by dephospho-CoA kinase: CAB5 (JDV02_007349).

## Further reactions
* 3-Aminopropanal => beta-Alanine. 3-Aminopropanal + NAD+ + H2O <=> beta-Alanine + NADH + H+ (R00904, EC 1.2.1.3). Catalysed by aldehyde dehydrogenase (NAD+): JDV02_000098, JDV02_002801, ALD5 (JDV02_006361), ALD2_1 (JDV02_006543), ALD2_3 (JDV02_010586).
* CoA + Apo-[acyl-carrier protein] => Acyl-carrier protein + Adenosine 3',5'-bisphosphate. CoA + Apo-[acyl-carrier protein] <=> Adenosine 3',5'-bisphosphate + Acyl-carrier protein (R01625, EC 2.7.8.7, 2.7.8.-). Catalysed by holo-[acyl-carrier protein] synthase: JDV02_007878; 4'-phosphopantetheinyl transferase: JDV02_009837.
* Pyruvate => (S)-2-Acetolactate. (S)-2-Acetolactate + CO2 <=> 2 Pyruvate (R00226, EC 2.2.1.6). Catalysed by acetolactate synthase I/II/III large subunit: ILV2 (JDV02_005492); acetolactate synthase I/III small subunit: ILV6 (JDV02_006216).
* (S)-2-Acetolactate => (R)-2,3-Dihydroxy-3-methylbutanoate. (R)-2,3-Dihydroxy-3-methylbutanoate + NADP+ <=> (S)-2-Acetolactate + NADPH + H+ (R04439, EC 1.1.1.86). Catalysed by ketol-acid reductoisomerase: ILV5 (JDV02_006806).
* (R)-2,3-Dihydroxy-3-methylbutanoate => 3-Methyl-2-oxobutanoic acid. (R)-2,3-Dihydroxy-3-methylbutanoate <=> 3-Methyl-2-oxobutanoic acid + H2O (R04441, EC 4.2.1.9). Catalysed by dihydroxy-acid dehydratase: ILV3 (JDV02_004203), JDV02_008770.
* Pantetheine => Pantetheine 4'-phosphate. ATP + Pantetheine <=> ADP + Pantetheine 4'-phosphate (R02971, EC 2.7.1.33). Catalysed by type II pantothenate kinase: JDV02_010133.
* N-((R)-Pantothenoyl)-L-cysteine => (R)-4'-Phosphopantothenoyl-L-cysteine. ATP + N-((R)-Pantothenoyl)-L-cysteine <=> ADP + (R)-4'-Phosphopantothenoyl-L-cysteine (R04391, EC 2.7.1.33). Catalysed by type II pantothenate kinase: JDV02_010133.

## Modules complete in this genome
* Valine/isoleucine biosynthesis, pyruvate => valine / 2-oxobutanoate => isoleucine (M00019)
